# Cationic antimicrobial peptide (CAMP) resistance - Thioploca ingrica
KEGG pathway tig01503
Organism: Thioploca ingrica (Prokaryotes > Bacteria > other Gammaproteobacteria > Thioploca)
Projected from a reference pathway through KEGG orthologs, so not all of it need apply to this organism.
Class: Human Diseases > Drug resistance: antimicrobial

Interactions and regulation (reference wiring, genes placed by orthology)
Key: -> activation, -| inhibition, => induced expression, =| repressed expression, --- binding, -+- dissociation, ..> indirect effect, -/- lost interaction, ... state change.
THII_1040 [lasB] -| LL-37
THII_0626 [acrA] group (THII_0626 [acrA], THII_0901 [acrA], THII_3228 [acrA], THII_3945 [acrA]) --- THII_0627 [acrB] group (THII_0627 [acrB], THII_0902 [acrB], THII_1483 [acrB], THII_3229 [acrB], THII_3944 [acrB])
the complex of THII_0626 [acrA] group + THII_0627 [acrB] group --- THII_2173 [tolC]/THII_2779 [tolC]
THII_1735 [lpxA] -> KDO2-lipid A

Genes
THII_1040: metalloprotease [K01399; EC 3.4.24.26]
THII_0177: N-acetylmuramoyl-L-alanine amidase [K01448; EC 3.5.1.28]
THII_2491: periplasmic serine protease [K04771; EC 3.4.21.107]
THII_1533: thiol:disulfide interchange protein DsbA [K03673; EC 1.8.4.15]
THII_3617: peptidyl-prolyl cis-trans isomerase B [K03767; EC 5.2.1.8]
THII_0626: RND family efflux transporter MFP subunit [K03585]
THII_0901: RND family efflux transporter MFP subunit [K03585]
THII_3228: RND family efflux transporter MFP subunit [K03585]
THII_3945: RND family efflux transporter MFP subunit [K03585]
THII_0627: acriflavin resistance protein [K18138]
THII_0902: acriflavin resistance protein [K18138]
THII_1483: acriflavin resistance protein [K18138]
THII_3229: acriflavin resistance protein [K18138]
THII_3944: acriflavin resistance protein [K18138]
THII_2173: type I secretion outer membrane protein, TolC [K12340]
THII_2779: hypothetical protein [K12340]
THII_1735: acyl-ACP--UDP-N-acetylglucosamine O-acyltransferase [K00677; EC 2.3.1.129]
